One subsystem of AGORA2 Treponema denticola H 22, a genome-scale metabolic model of Treponema denticola H 22, version 2.01: 18 reactions and 3 genes.

1. Hydrolysis of L-alanyl-L-aspartate, EC 3.4.11.23
   L-alanyl-L-aspartate + H2O ⇌ L-alanine + L-aspartate  (cytosol)
   Genes: HMPREF9726_RS02570 or HMPREF9726_RS08750 or HMPREF9726_RS04730
   MetaNetX MNXR63966

2. Hydrolysis of L-alanyl-L-glutamine, EC 3.4.11.23
   L-alanyl-L-glutamine + H2O ⇌ L-alanine + L-glutamine  (cytosol)
   Genes: HMPREF9726_RS02570 or HMPREF9726_RS08750 or HMPREF9726_RS04730
   MetaNetX MNXR63967

3. Hydrolysis of L-alanyl-L-glutamate, EC 3.4.11.23
   L-alanyl-L-glutamate + H2O ⇌ L-alanine + L-glutamate  (cytosol)
   Genes: HMPREF9726_RS02570 or HMPREF9726_RS08750 or HMPREF9726_RS04730
   MetaNetX MNXR46338

4. Hydrolysis of L-alanylglycine, EC 3.4.11.23
   L-alanylglycine + H2O ⇌ L-alanine + Glycine  (cytosol)
   Genes: HMPREF9726_RS02570 or HMPREF9726_RS08750 or HMPREF9726_RS04730
   MetaNetX MNXR63968

5. Hydrolysis of L-alanyl-L-histidine, EC 3.4.11.23
   L-alanyl-L-histidine + H2O ⇌ L-alanine + L-histidine  (cytosol)
   Genes: HMPREF9726_RS02570 or HMPREF9726_RS08750 or HMPREF9726_RS04730
   MetaNetX MNXR63969

6. Hydrolysis of L-alanyl-L-leucine, EC 3.4.11.23
   L-alanyl-L-leucine + H2O ⇌ L-alanine + L-leucine  (cytosol)
   Genes: HMPREF9726_RS02570 or HMPREF9726_RS08750 or HMPREF9726_RS04730
   MetaNetX MNXR14387

7. Hydrolysis of L-alanyl-L-threonine, EC 3.4.11.23
   L-alanyl-L-threonine + H2O ⇌ L-alanine + L-threonine  (cytosol)
   Genes: HMPREF9726_RS02570 or HMPREF9726_RS08750 or HMPREF9726_RS04730
   MetaNetX MNXR80879

8. Hydrolysis of L-methionyl-L-alanine, EC 3.4.11.23
   H2O + L-methionyl-L-alanine ⇌ L-alanine + L-methionine  (cytosol)
   Genes: HMPREF9726_RS02570 or HMPREF9726_RS08750 or HMPREF9726_RS04730
   MetaNetX MNXR80876

9. Hydrolysis of Glycyl-L-methionine, EC 3.4.11.23
   Glycyl-L-methionine + H2O ⇌ Glycine + L-methionine  (cytosol)
   Genes: HMPREF9726_RS02570 or HMPREF9726_RS08750 or HMPREF9726_RS04730
   MetaNetX MNXR63965

10. Hydrolysis of Glycyl-L-asparagine, EC 3.4.11.23
   Glycyl-L-asparagine + H2O ⇌ L-asparagine + Glycine  (cytosol)
   Genes: HMPREF9726_RS02570 or HMPREF9726_RS08750 or HMPREF9726_RS04730
   MetaNetX MNXR63971

11. Hydrolysis of Glycyl-L-aspartate, EC 3.4.11.23
   Glycyl-L-aspartate + H2O ⇌ L-aspartate + Glycine  (cytosol)
   Genes: HMPREF9726_RS02570 or HMPREF9726_RS08750 or HMPREF9726_RS04730
   MetaNetX MNXR63975

12. Hydrolysis of Glycyl-L-glutamine, EC 3.4.11.23
   Glycyl-L-glutamine + H2O ⇌ L-glutamine + Glycine  (cytosol)
   Genes: HMPREF9726_RS02570 or HMPREF9726_RS08750 or HMPREF9726_RS04730
   MetaNetX MNXR63972

13. Hydrolysis of Glycyl-L-glutamate, EC 3.4.11.23
   Glycyl-L-glutamate + H2O ⇌ L-glutamate + Glycine  (cytosol)
   Genes: HMPREF9726_RS02570 or HMPREF9726_RS08750 or HMPREF9726_RS04730
   MetaNetX MNXR63973

14. Hydrolysis of Glycylleucine, EC 3.4.11.2
   Glycylleucine + H2O ⇌ Glycine + L-leucine  (cytosol)
   Genes: HMPREF9726_RS02570 or HMPREF9726_RS08750 or HMPREF9726_RS04730
   MetaNetX MNXR100349

15. Hydrolysis of Glycylphenylalanine, EC 3.4.11.2
   Glycylphenylalanine + H2O ⇌ Glycine + L-phenylalanine  (cytosol)
   Genes: HMPREF9726_RS02570 or HMPREF9726_RS08750 or HMPREF9726_RS04730
   MetaNetX MNXR100357

16. Hydrolysis of Prolylglycine, EC 3.4.13.18
   Glycylproline + H2O ⇌ Glycine + L-proline  (cytosol)
   Genes: HMPREF9726_RS02570 or HMPREF9726_RS08750 or HMPREF9726_RS04730
   MetaNetX MNXR100360

17. Hydrolysis of Glycyl-L-tyrosine, EC 3.4.11.23
   Glycyl-L-tyrosine + H2O ⇌ Glycine + L-tyrosine  (cytosol)
   Genes: HMPREF9726_RS02570 or HMPREF9726_RS08750 or HMPREF9726_RS04730
   MetaNetX MNXR29607

18. Gly-Cys aminopeptidase
   Gly-Cys + H2O → L-cysteine + Glycine  (cytosol)
   Genes: HMPREF9726_RS02570 or HMPREF9726_RS08750 or HMPREF9726_RS04730
   MetaNetX MNXR29604

Subsystem: Peptide metabolism